Organism: Branchiostoma lanceolatum. Proteins placed by automatic annotation (unreviewed entries).

Other members. Genes: CAD (BLAG_LOCUS4405, A0A8J9YSP0)

Pathway: (S)-allantoin degradation (nitrogen metabolism) in Branchiostoma lanceolatum.
